Organism: Listeria grandensis FSL F6-0971. Proteins placed by automatic annotation (unreviewed entries).

Sub-pathway: D-fructose 6-phosphate from N-acetylneuraminate
Step 3 of 5: N-acylglucosamine-6-phosphate 2-epimerase (EC 5.1.3.9). Genes: nanE (PGRAN_13218, W7BCI9)
  an N-acyl-D-glucosamine 6-phosphate = an N-acyl-D-mannosamine 6-phosphate [RHEA:23932]
Step 5 of 5: glucosamine-6-phosphate deaminase (EC 3.5.99.6). Genes: nagB (PGRAN_00720, W7BVP4)
  alpha-D-glucosamine 6-phosphate + H2O = beta-D-fructose 6-phosphate + NH4(+) [RHEA:12172]

Pathway: N-acetylneuraminate degradation (amino-sugar metabolism) in Listeria grandensis FSL F6-0971.
